Organism: Aspergillus awamori. Proteins placed by automatic annotation (unreviewed entries).

Member: triose-phosphate isomerase (EC 5.3.1.1). Genes: AAWM_01632 (A0A401KHJ3), AAWM_02060 (A0A401KJ28)
  D-glyceraldehyde 3-phosphate = dihydroxyacetone phosphate [RHEA:18585]
Member: phosphoenolpyruvate carboxykinase (ATP) (EC 4.1.1.49). Genes: AAWM_03216 (A0A401KM15)
  oxaloacetate + ATP = phosphoenolpyruvate + ADP + CO2 [RHEA:18617]
Member: pyruvate carboxylase (EC 6.4.1.1). Genes: AAWM_06765 (A0A401KX81)
  hydrogencarbonate + pyruvate + ATP = oxaloacetate + ADP + phosphate + H(+) [RHEA:20844]

Pathway: gluconeogenesis (carbohydrate biosynthesis) in Aspergillus awamori.
